A KEGG organism pathway
Organism: Drosophila sechellia (Eukaryotes > Animals > Insects > Diptera)
Derived from the reference map by orthology, which does not show that the pathway is active here.

## Interactions and regulation (reference wiring, genes placed by orthology)
Key: -> activation, -| inhibition, => induced expression, =| repressed expression, --- binding, -+- dissociation, ..> indirect effect, -/- lost interaction, ... state change.
Ilp6 -> InR
InR -> Ras85D
Ras85D -> Pi3K92E/Pi3K21B
Pi3K92E/Pi3K21B -> Phosphatidylinositol-3,4,5-trisphosphate
Phosphatidylinositol-3,4,5-trisphosphate -> Akt
Akt -> rut group (rut, Ac76E, Ac3, Ac78C, Ac13E)
Akt -| foxo (phosphorylation)
Akt -> mTor/raptor (phosphorylation)
Akt -> AMPKalpha/alc (indirect effect)
rut group -> 3',5'-Cyclic AMP
3',5'-Cyclic AMP -> Pka-C1/Pka-C2
Pka-C1/Pka-C2 -| foxo (phosphorylation)
foxo => Sod2; CatB/Cat; Atg5
AMPKalpha/alc -| mTor/raptor
mTor/raptor -> S6k (phosphorylation)
chico -> Pi3K92E/Pi3K21B
Ilp1 group (Ilp1, Ilp2, Ilp3, Ilp4, Ilp5, Ilp6, Ilp7) -> InR
InR -> chico; Pi3K92E/Pi3K21B
foxo => Sod2 group (Sod2, Sod1, Sod3, Sodq); Hsc70-1 group (Hsc70-1, Hsc70-4, Hsc70-2, Hsp68, l(2)efl, 116801751 [HSPA1_6_8], 6606753 [HSPA1_6_8], 6606754 [HSPA1_6_8])
mTor/raptor -| Thor
Thor => Sod2 group; Hsc70-1 group
Sirt1 -> foxo
HDAC1 -| Sirt1 (indirect effect)
chico -> Pi3K92E
Pi3K92E -> Phosphatidylinositol-3,4,5-trisphosphate
S6k -| fkh
fkh => Sod2; CatB/Cat
Ras85D -> ACXD group (ACXD, ACXC, ACXB, ACXE, 6610459 [adenylate cyclase], 6610461 [adenylate cyclase])
ACXD group -> 3',5'-Cyclic AMP

## Genes
Ilp1 (6605101): probable insulin-like peptide 1 [K04526]
Ilp2 (6605102): probable insulin-like peptide 2 [K04526]
Ilp3 (6605103): probable insulin-like peptide 3 [K04526]
Ilp4 (6605104): probable insulin-like peptide 4 [K04526]
Ilp5 (6605107): probable insulin-like peptide 5 [K04526]
Ilp6 (6616142): probable insulin-like peptide 6 [K05459]
InR (6614334): insulin-like receptor [K05087; EC 2.7.10.1]
chico (6611937): insulin receptor substrate 1 [K16172]
Ras85D (6607103): ras-like protein 1 [K07827]
Pi3K92E (6619237): phosphatidylinositol 4,5-bisphosphate 3-kinase catalytic subunit delta isoform [K00922; EC 2.7.1.153]
Pi3K21B (6621105): phosphatidylinositol 3-kinase regulatory subunit gamma isoform X1 [K02649]
Akt (6606164): RAC serine/threonine-protein kinase [K04456; EC 2.7.11.1]
rut (6619554): Ca(2+)/calmodulin-responsive adenylate cyclase isoform X1 [K08041; EC 4.6.1.1]
Ac76E (6619425): adenylate cyclase type 2 isoform X2 [K08042; EC 4.6.1.1]
Ac3 (6619304): adenylate cyclase type 3 isoform X1 [K08043; EC 4.6.1.1]
Ac78C (6616399): adenylyl cyclase 78C isoform X1 [K08048; EC 4.6.1.1]
Ac13E (6620492): adenylate cyclase type 9 isoform X1 [K08049; EC 4.6.1.1]
Pka-C1 (6611839): cAMP-dependent protein kinase catalytic subunit 1 [K04345; EC 2.7.11.11]
Pka-C2 (6612901): cAMP-dependent protein kinase catalytic subunit 2 isoform X1 [K04345; EC 2.7.11.11]
foxo (6606448): forkhead box protein O isoform X1 [K09408]
Sod2 (6609491): superoxide dismutase [Mn], mitochondrial [K04564; EC 1.15.1.1]
CatB (6611739): catalase [K03781; EC 1.11.1.6]
Cat (6618347): catalase [K03781; EC 1.11.1.6]
Atg5 (6618975): autophagy protein 5 [K08339]
AMPKalpha (6615977): 5'-AMP-activated protein kinase catalytic subunit alpha-2 [K07198; EC 2.7.11.31]
alc (6608306): 5'-AMP-activated protein kinase subunit beta-1 [K07199]
mTor (6617786): serine/threonine-protein kinase Tor [K07203; EC 2.7.11.1]
raptor (116801997): regulatory-associated protein of mTOR [K07204]
S6k (6610921): ribosomal protein S6 kinase beta-2 isoform X1 [K04688; EC 2.7.11.1]
Sirt1 (6617804): NAD-dependent histone deacetylase sirtuin-1 [K11411; EC 2.3.1.286]
Ilp7 (6612576): probable insulin-like peptide 7 [K19805]
Sod1 (6605231): superoxide dismutase [Cu-Zn] [K04565; EC 1.15.1.1]
Sod3 (6608665): extracellular superoxide dismutase [Cu-Zn] [K04565; EC 1.15.1.1]
Sodq (6616984): uncharacterized protein LOC6616984 isoform X1 [K04565; EC 1.15.1.1]
Thor (6621141): eukaryotic translation initiation factor 4E-binding protein 3 [K18644]
116801751: major heat shock 70 kDa protein Ba [K03283]
Hsc70-1 (6605619): heat shock 70 kDa protein cognate 1 [K03283]
Hsc70-4 (6606301): heat shock 70 kDa protein cognate 4 [K03283]
Hsc70-2 (6606578): heat shock 70 kDa protein cognate 2 [K03283]
6606753: major heat shock 70 kDa protein Ab [K03283]
6606754: major heat shock 70 kDa protein Ab [K03283]
Hsp68 (6607674): heat shock protein 68 [K03283]
l(2)efl (6615753): protein lethal(2)essential for life [K09542]
HDAC1 (6610808): histone deacetylase HDAC1 [K06067; EC 3.5.1.98]
fkh (6618769): LOW QUALITY PROTEIN: protein fork head [K08035]
ACXD (6610457): adenylyl cyclase X E isoform X1 [K01768; EC 4.6.1.1]
6610459: adenylyl cyclase X E [K01768; EC 4.6.1.1]
6610461: adenylyl cyclase X E [K01768; EC 4.6.1.1]
ACXC (6617777): adenylyl cyclase X E isoform X1 [K01768; EC 4.6.1.1]
ACXB (6617778): adenylyl cyclase X E [K01768; EC 4.6.1.1]
ACXE (6617780): adenylyl cyclase X E [K01768; EC 4.6.1.1]

Name of this pathway: Longevity regulating pathway - multiple species - Drosophila sechellia
KEGG pathway dse04213
Class: Organismal Systems > Aging

Aging is a complex process of accumulation of molecular, cellular, and organ damage, leading to loss of function and increased vulnerability to disease and death. Despite the complexity of aging, recent work has shown that dietary restriction (DR) and genetic down-regulation of nutrient-sensing pathways, namely IIS (insulin/insulin-like growth factor signalling) and TOR (target-of- rapamycin) can substantially increase healthy life span of laboratory model organisms. These nutrient signaling pathways are conserved in various organisms. In worms, flies, and mammals, DR reduces signalling through IIS/TOR pathways, deactivating the PI3K/Akt/TOR intracellular signalling cascade and consequently activating the antiaging FOXO family transcription factor(s). In yeast, the effects of DR on life- span extension are associated with reduced activities of the TOR/Sch9 and Ras/PKA pathways and require the serine-threonine kinase Rim15 and transcription factors Gis1 and Msn2/4. These transcription factors (FOXO, DAF-16, Gis1, and Msn2/4) transactivate genes involved in resistance to oxidative stress, energy metabolism, DNA damage repair, glucose metabolism, autophagy and protection of proteins by chaperones.
